# Pyruvate metabolism - Staphylococcus halotolerans
KEGG pathway stam00620
Organism: Staphylococcus halotolerans (Prokaryotes > Bacteria > Bacilli > Staphylococcus)
Genes are placed on KEGG's reference pathway by orthology. The organism may not use every step.
Only part of this genome's gene assignments is listed here.
Class: Metabolism > Carbohydrate metabolism

Reactions
- Enzyme N6-(dihydrolipoyl)lysine <=> Enzyme N6-(lipoyl)lysine. Enzyme N6-(dihydrolipoyl)lysine + NAD+ <=> Enzyme N6-(lipoyl)lysine + NADH + H+ (R07618, EC 1.8.1.4). Catalysed by dihydrolipoyl dehydrogenase: lpdA (AAB980_004235).
- Acetyl-CoA <=> Acetyl phosphate. Acetyl-CoA + Orthophosphate <=> CoA + Acetyl phosphate (R00230, EC 2.3.1.8). Catalysed by phosphate acetyltransferase: pta (AAB980_006860).
- Phosphoenolpyruvate => Pyruvate. ATP + Pyruvate <=> ADP + Phosphoenolpyruvate (R00200, EC 2.7.1.40). Catalysed by pyruvate kinase: pyk (AAB980_001300).
- Acetyl-CoA + Formate <=> Pyruvate. Acetyl-CoA + Formate <=> CoA + Pyruvate (R00212, EC 2.3.1.54). Catalysed by formate C-acetyltransferase: pflB (AAB980_000155).
- Acetate <=> Acetyl adenylate. ATP + Acetate <=> Diphosphate + Acetyl adenylate (R00316, EC 6.2.1.1). Catalysed by acetyl-CoA synthetase: acsA (AAB980_001110), mbcS (AAB980_008710).
- Acetyl adenylate <=> Acetyl-CoA. Acetyl adenylate + CoA <=> AMP + Acetyl-CoA (R00236, EC 6.2.1.1). Catalysed by acetyl-CoA synthetase: acsA, mbcS.
- Acetyl-CoA => Malonyl-CoA. ATP + Acetyl-CoA + HCO3- <=> ADP + Orthophosphate + Malonyl-CoA (R00742, EC 6.4.1.2). Catalysed by acetyl-CoA carboxylase, biotin carboxylase subunit: accC (AAB980_002100); acetyl-CoA carboxylase carboxyl transferase subunit beta: accD (AAB980_001285).
- Oxaloacetate <=> Phosphoenolpyruvate. ATP + Oxaloacetate <=> ADP + Phosphoenolpyruvate + CO2 (R00341, EC 4.1.1.49). Catalysed by phosphoenolpyruvate carboxykinase (ATP): pckA (AAB980_000560).
- Phosphoenolpyruvate => Pyruvate. Nucleoside triphosphate + Pyruvate <=> NDP + Phosphoenolpyruvate (R02320, EC 2.7.1.40). Catalysed by pyruvate kinase: pyk.
- (S)-Malate <=> Fumarate. (S)-Malate <=> Fumarate + H2O (R01082, EC 4.2.1.2). Catalysed by fumarate hydratase, class II: fumC (AAB980_000210).
- Methylglyoxal => Pyruvate. Methylglyoxal + NAD+ + H2O <=> Pyruvate + NADH + H+ (R00203, EC 1.2.1.22). Catalysed by lactaldehyde dehydrogenase / glycolaldehyde dehydrogenase: aldA (AAB980_011840), aldA (AAB980_014945).
- (S)-Lactaldehyde => (S)-Lactate. (S)-Lactaldehyde + NAD+ + H2O <=> (S)-Lactate + NADH + H+ (R01446, EC 1.2.1.22). Catalysed by lactaldehyde dehydrogenase / glycolaldehyde dehydrogenase: aldA.

Modules complete in this genome
- Phosphate acetyltransferase-acetate kinase pathway, acetyl-CoA => acetate (M00579)
